Regulon: Carubv10018693m.g targets
Species: Capsella rubella
Database: PlantRegMap
Method: promoter motif matches that lie in conserved elements or pass the FunTFBS conservation filter

Targets with a functional binding site (FunTFBS) (29):
Carubv10002025m.g, Carubv10002247m.g, Carubv10003262m.g, Carubv10004425m.g, Carubv10005819m.g, Carubv10006267m.g, Carubv10006413m.g, Carubv10006518m.g, Carubv10007448m.g, Carubv10007734m.g, Carubv10008298m.g, Carubv10008434m.g, Carubv10008481m.g, Carubv10008915m.g, Carubv10009226m.g, Carubv10010756m.g, Carubv10010765m.g, Carubv10011017m.g, Carubv10011521m.g, Carubv10015894m.g, Carubv10020164m.g, Carubv10020927m.g, Carubv10022281m.g, Carubv10023205m.g, Carubv10023281m.g,
Carubv10026838m.g, Carubv10028000m.g, Carubv10028143m.g, Carubv10028555m.g

Targets with a motif in a conserved element (57):
Carubv10000039m.g Carubv10000190m.g Carubv10000259m.g Carubv10000948m.g Carubv10001131m.g Carubv10001213m.g Carubv10001330m.g Carubv10001354m.g Carubv10003305m.g Carubv10003872m.g Carubv10004306m.g Carubv10004774m.g Carubv10004802m.g Carubv10004872m.g Carubv10005311m.g Carubv10006862m.g Carubv10006978m.g Carubv10007318m.g Carubv10008117m.g Carubv10008123m.g Carubv10008285m.g Carubv10008444m.g Carubv10010275m.g Carubv10010365m.g Carubv10011502m.g
Carubv10012277m.g Carubv10013577m.g Carubv10015475m.g Carubv10015721m.g Carubv10015934m.g Carubv10015969m.g Carubv10016372m.g Carubv10016774m.g Carubv10017969m.g Carubv10018037m.g Carubv10018391m.g Carubv10019217m.g Carubv10020219m.g Carubv10020921m.g Carubv10022173m.g Carubv10022551m.g Carubv10023002m.g Carubv10023032m.g Carubv10025468m.g Carubv10025749m.g Carubv10025952m.g Carubv10026050m.g Carubv10026073m.g Carubv10026452m.g Carubv10026646m.g
Carubv10026816m.g Carubv10026891m.g Carubv10026939m.g Carubv10027085m.g Carubv10027184m.g Carubv10028215m.g Carubv10028250m.g
